A KEGG organism pathway
Organism: Kingella potus (Prokaryotes > Bacteria > Betaproteobacteria > Kingella)
Derived from the reference map by orthology, which does not show that the pathway is active here.

Genes:
- mraY (LVJ84_01750): phospho-N-acetylmuramoyl-pentapeptide-transferase [K01000; EC 2.7.8.13]

Name of this pathway: Vancomycin resistance - Kingella potus
KEGG pathway kpot01502
Class: Human Diseases > Drug resistance: antimicrobial
